IMP biosynthesis via salvage pathway in Liquorilactobacillus capillatus DSM 19910

Class: Purine metabolism. Proteins placed by automatic annotation (unreviewed entries).

Sub-pathway: IMP from hypoxanthine
Step 1 of 1: hypoxanthine phosphoribosyltransferase (EC 2.4.2.8). Genes: FC81_GL001081 (A0A0R1MC56)
  IMP + diphosphate = hypoxanthine + 5-phospho-alpha-D-ribose 1-diphosphate [RHEA:17973]
  GMP + diphosphate = guanine + 5-phospho-alpha-D-ribose 1-diphosphate [RHEA:25424]
